L-threonine biosynthesis in Sediminibacillus halophilus

Class: Amino-acid biosynthesis. Proteins placed by automatic annotation (unreviewed entries).

Sub-pathway: L-threonine from L-aspartate
Step 1 of 5: aspartate kinase (EC 2.7.2.4). Genes: SAMN05216244_0186 (A0A1G9LMF6), SAMN05216244_0554 (A0A1G9ME54)
  L-aspartate + ATP = 4-phospho-L-aspartate + ADP [RHEA:23776]
Step 2 of 5: aspartate-semialdehyde dehydrogenase (EC 1.2.1.11). Genes: asd (SAMN05216244_0555, A0A1G9ME72)
  L-aspartate 4-semialdehyde + phosphate + NADP(+) = 4-phospho-L-aspartate + NADPH + H(+) [RHEA:24284]
Step 3 of 5: homoserine dehydrogenase (EC 1.1.1.3). Genes: SAMN05216244_1637 (A0A1G9QRZ1), SAMN05216244_1836 (A0A1G9R683)
  L-homoserine + NADP(+) = L-aspartate 4-semialdehyde + NADPH + H(+) [RHEA:15761]
Step 4 of 5: homoserine kinase (EC 2.7.1.39). Genes: thrB (SAMN05216244_1635, A0A1G9QRV9)
  L-homoserine + ATP = O-phospho-L-homoserine + ADP + H(+) [RHEA:13985]
Step 5 of 5: threonine synthase (EC 4.2.3.1). Genes: SAMN05216244_1636 (A0A1G9QS26)
  O-phospho-L-homoserine + H2O = L-threonine + phosphate [RHEA:10840]
